Haecon_GEMv03 (haecon-GEM): Phenylalanine, tyrosine and tryptophan biosynthesis
Organism: Haemonchus contortus
102 reactions and 56 genes.

1. L-Kynurenine,NADPH:oxygen oxidoreductase (3-hydroxylating) (MAR04220), EC 1.14.13.9
   3-hydroxy-L-kynurenine + H2O + NADP+ <=> H+ + kynurenine + NADPH + O2  (cytosol)
   Genes: V3C99_015027

2. L-Kynurenine hydrolase (MAR04224), EC 3.7.1.3
   H2O + kynurenine => alanine + anthranilate + H+  (cytosol)
   Genes: V3C99_017360
   Evidence: PMID 12850267, 2243296, 2732805, 377059, 501446, 6027578, 6466295

3. MAR06720
   2 H+ + kynurenine + UDP-glucuronate => 3-hydroxykynurenine-O-beta-D-glucoside + UDP  (cytosol)

4. MAR06721, EC 3.5.4.-
   3-hydroxykynurenine-O-beta-D-glucoside + NADH => 4-(2-amino-3-hydroxyphenyl)-4-oxobutanoic acid-O-glucoside + NAD+ + NH3  (cytosol)
   Evidence: PMID 10409626

5. MAR06723, EC 2.5.1.18
   3-hydroxykynurenine-O-beta-D-glucoside + GSH <=> glutathionyl-3-hydroxykynurenine glucoside + H2O  (cytosol)
   Genes: V3C99_001285 or V3C99_002273 or V3C99_008196 or V3C99_010488 or V3C99_011365 or V3C99_011366 or V3C99_011368 or V3C99_011369 or V3C99_011370 or V3C99_011371 or V3C99_011372 or V3C99_018865
   Evidence: PMID 10409626

6. 3-Hydroxy-L-kynurenine hydrolase (MAR04225), EC 3.7.1.3
   3-hydroxy-L-kynurenine + H2O => 3-hydroxyanthranilate + alanine  (cytosol)
   Genes: V3C99_017360

7. MAR04227, EC 1.11.1.6
   2 3-hydroxyanthranilate + 4 O2 => cinnavalininate + 4 H+ + 2 H2O2 + 2 O2-  (cytosol)
   Genes: V3C99_013368 or V3C99_013370 or V3C99_013371

8. 2-Amino-3-carboxymuconate semialdehyde carboxy-lyase (MAR04231), EC 4.1.1.45
   2-amino-3-carboxymuconate semialdehyde + H+ => 2-aminomuconate semialdehyde + CO2  (cytosol)
   Genes: V3C99_002105 or V3C99_002109
   Evidence: PMID 12140278

9. MAR04232
   2-aminomuconate semialdehyde <=> H+ + H2O + picolinic acid  (cytosol)
   Evidence: PMID 9291104

10. 2-Aminomuconate semialdehyde:NAD+ 6-oxidoreductase (MAR04233), EC 1.2.1.32
   2-aminomuconate semialdehyde + H2O + NAD+ => 2-aminomuconate + 2 H+ + NADH  (cytosol)

11. MAR04235, EC 1.5.1.-
   2-aminomuconate + H2O + NADPH => 2-oxoadipate + NADP+ + NH3  (cytosol)

12. glutaryl-CoA:electron-transfer flavoprotein 2,3-oxidoreductase (decarboxylating) (MAR04243), EC 1.3.8.6
   FAD + glutaryl-CoA + H+ => CO2 + crotonyl-CoA + FADH2  (mitochondria)
   Genes: V3C99_011361
   Evidence: PMID 3081514

13. MAR04245
   4-(2-amino-3-hydroxyphenyl)-2,4-dioxobutanoate => H2O + xanthurenate  (cytosol)
   Evidence: PMID 18124509, 6027578

14. MAR04248
   H+ + oxo-xanthurenate <=> xanthurenate  (cytosol)
   Evidence: PMID 8986443, 8908429

15. MAR06708
   1-(1,2,3,4,5-pentahydroxypent-1-yl)-1,2,3,4-tetrahydro-beta-carboline-3-carboxylate + H2O <=> mannose + tryptophan  (cytosol)
   Evidence: PMID 10493906

16. L-tryptophan:oxygen 2,3-oxidoreductase (decyclizing) (MAR04214), EC 1.13.11.11, 1.13.11.52
   O2 + tryptophan => L-formylkynurenine  (cytosol)
   Genes: V3C99_002432
   Evidence: PMID 10564724, 446865, 7514170

17. Formylkynurenine hydrolase (MAR04218), EC 3.7.1.3
   H2O + L-formylkynurenine => alanine + formylanthranilate + H+  (cytosol)
   Genes: V3C99_017360
   Evidence: PMID 11354681, 162555, 17334708, 1772066

18. L-tryptophan decarboxy-lyase (MAR06707), EC 4.1.1.28
   H+ + tryptophan => CO2 + tryptamine  (cytosol)
   Genes: V3C99_010875

19. S-Adenosyl-L-methionine:amine N-methyltransferase (MAR06711), EC 2.1.1.49
   SAM + tryptamine => H+ + N-methyltryptamine + SAH  (cytosol)
   Genes: V3C99_000078 or V3C99_002738

20. MAR06712
   1,2,3,4-tetrahydro-beta-carboline + H2O <=> formaldehyde + tryptamine  (cytosol)
   Evidence: PMID 8891913

21. MAR06742
   4,6,7-trihydroxy-1,2,3,4-tetrahydroisoquinoline + H2O <=> formaldehyde + noradrenaline  (cytosol)
   Evidence: PMID 8891913

22. MAR06744
   H+ + H2O + N-methyl-4,6,7-trihydroxy-1,2,3,4-tetrahydroisoquinoline <=> adrenaline + formaldehyde  (cytosol)
   Evidence: PMID 8891913

23. 4-[(1R)-1-Hydroxy-2-(methylamino)ethyl]-1,2-benzenediol:oxygen oxidoreductase(deaminating)(flavin-containing) (MAR06745), EC 1.4.3.4
   adrenaline + H2O + O2 => 3,4-dihydroxymandelaldehyde + H2O2 + methylamine  (cytosol)
   Genes: V3C99_013828

24. 3,4-dihydroxyphenylethyleneglycol:NAD+ oxidoreductase (MAR06756), EC 1.1.1.1
   3,4-dihydroxymandelaldehyde + H+ + NADH <=> 3,4-dihydroxyphenylethyleneglycol + NAD+  (cytosol)
   Genes: V3C99_015227 or V3C99_016776

25. MAR06818
   adrenaline + O2 => adrenochrome + H+ + 2 H2O  (cytosol)

26. MAR06819, EC 1.6.5.5
   adrenochrome-O-semiquinone + H+ + NADP+ <=> adrenochrome + NADPH  (cytosol)
   Genes: V3C99_003939
   Evidence: PMID 9164836

27. MAR06820, EC 2.5.1.18
   5-S-glutathionyl-adrenochrome hydroquinone <=> adrenochrome + GSH  (cytosol)
   Genes: V3C99_001285 or V3C99_002273 or V3C99_008196 or V3C99_010488 or V3C99_011365 or V3C99_011366 or V3C99_011368 or V3C99_011369 or V3C99_011370 or V3C99_011371 or V3C99_011372 or V3C99_018865
   Evidence: PMID 9164836, 9038184

28. MAR06811, EC 2.5.1.18
   5-S-glutathionyl-dopamine <=> dopamine-O-quinone + GSH  (cytosol)
   Genes: V3C99_001285 or V3C99_002273 or V3C99_008196 or V3C99_010488 or V3C99_011365 or V3C99_011366 or V3C99_011368 or V3C99_011369 or V3C99_011370 or V3C99_011371 or V3C99_011372 or V3C99_018865
   Evidence: PMID 9164836, 10903891

29. MAR06813, EC 1.11.1.7, 1.11.1.8, 1.11.2.2
   dopamine-O-quinone + H2O2 => dopaminochrome + H+ + 2 H2O  (cytosol)
   Genes: V3C99_007942

30. MAR06814, EC 1.6.5.5
   aminochrome-O-semiquinone + NADP+ <=> dopaminochrome + NADPH  (cytosol)
   Genes: V3C99_003939

31. MAR06815, EC 2.5.1.18
   5-S-glutathionyl-aminochrome reduced <=> dopaminochrome + GSH  (cytosol)
   Genes: V3C99_001285 or V3C99_002273 or V3C99_008196 or V3C99_010488 or V3C99_011365 or V3C99_011366 or V3C99_011368 or V3C99_011369 or V3C99_011370 or V3C99_011371 or V3C99_011372 or V3C99_018865
   Evidence: PMID 9503014, 8307579, 9480897, 2034681, 2345169, 8276420, 8473333, 1885604, 7587384, 8617495, 7789971, 9396740, 9417084, 8703034, 9278457, 10783391, 12618591, 12042665, 12720545, 14742434

32. MAR06817, EC 1.6.5.5
   dopaminochrome + H+ + NADPH <=> leukoaminochrome + NADP+  (cytosol)
   Genes: V3C99_003939
   Evidence: PMID 9164836

33. MAR06824, EC 2.5.1.18
   5-S-glutathionyl-noradrenochrome hydroquinone <=> GSH + noradrenochrome  (cytosol)
   Genes: V3C99_001285 or V3C99_002273 or V3C99_008196 or V3C99_010488 or V3C99_011365 or V3C99_011366 or V3C99_011368 or V3C99_011369 or V3C99_011370 or V3C99_011371 or V3C99_011372 or V3C99_018865
   Evidence: PMID 9038184, 9164836

34. MAR06883, EC 2.5.1.18
   5-S-glutathionyl-L-dopa <=> GSH + L-dopaquinone  (cytosol)
   Genes: V3C99_001285 or V3C99_002273 or V3C99_008196 or V3C99_010488 or V3C99_011365 or V3C99_011366 or V3C99_011368 or V3C99_011369 or V3C99_011370 or V3C99_011371 or V3C99_011372 or V3C99_018865
   Evidence: PMID 10903891

35. MAR06886, EC 2.5.1.18
   5-S-glutathionyl-dopachrome hydroquinone <=> GSH + L-dopachrome  (cytosol)
   Genes: V3C99_001285 or V3C99_002273 or V3C99_008196 or V3C99_010488 or V3C99_011365 or V3C99_011366 or V3C99_011368 or V3C99_011369 or V3C99_011370 or V3C99_011371 or V3C99_011372 or V3C99_018865
   Evidence: PMID 10903891

36. MAR06876
   2-carboxy-2,3-dihydro-5,6-dihydroxyindole + L-dopaquinone <=> L-dopa + L-dopachrome  (cytosol)
   Evidence: PMID 11744399

37. 3,4-Dihydroxy-L-phenylalanine carboxy-lyase (MAR06731), EC 4.1.1.28
   H+ + L-dopa => CO2 + dopamine  (cytosol)
   Genes: V3C99_010875

38. MAR06734
   H2O + salsolinol <=> acetaldehyde + dopamine  (cytosol)
   Evidence: PMID 8891913, 10556560

39. MAR06765
   3-methoxytyramine + acetaldehyde <=> H2O + N-methylsalsolinol  (cytosol)
   Evidence: PMID 8891913, 10556560

40. MAR06738
   H2O + salsolinol-1-carboxylate <=> dopamine + pyruvate  (cytosol)
   Evidence: PMID 10556560, 8891914

41. dopamine,ascorbate:oxygen oxidoreductase (beta-hydroxylating) (MAR06741), EC 1.14.17.1
   ascorbate + dopamine + O2 => dehydroascorbic acid + H2O + noradrenaline  (cytosol)
   Genes: V3C99_018096

42. S-Adenosyl-L-methionine:phenylethanolamine N-methyltransferase (MAR06743), EC 2.1.1.28
   noradrenaline + SAM => adrenaline + H+ + SAH  (cytosol)
   Genes: V3C99_000078 or V3C99_002738

43. 4-[(1R)-2-Amino-1-hydroxyethyl]-1,2-benzenediol:oxygen oxidoreductase(deaminating)(flavin-containing) (MAR06752), EC 1.4.3.4
   H2O + noradrenaline + O2 => 3,4-dihydroxymandelaldehyde + H+ + H2O2 + NH3  (cytosol)
   Genes: V3C99_013828

44. MAR06822
   noradrenaline => 5 H+ + noradrenochrome  (cytosol)

45. MAR06823, EC 1.6.5.5
   H+ + NADP+ + noradrenochrome-O-semiquinone <=> NADPH + noradrenochrome  (cytosol)
   Genes: V3C99_003939
   Evidence: PMID 9164836

46. 4-(2-aminoethyl)-1,2-benzenediol:oxygen oxidoreductase(deaminating)(flavin-containing) (MAR06758), EC 1.4.3.4, 1.4.3.6, 1.4.3.21, 1.4.3.22
   dopamine + H2O + O2 => 3,4-dihydroxyphenylacetaldehyde + H+ + H2O2 + NH3  (cytosol)
   Genes: V3C99_013828

47. 3,4-Dihydroxyphenylacetaldehyde hydro-lyase (adding dopamine) (MAR06759), EC 4.2.1.78
   3,4-dihydroxyphenylacetaldehyde + dopamine <=> H2O + norlaudanosoline  (cytosol)
   Evidence: PMID 8891913, 10556560

48. MAR06807
   6,7-dihydroxy-1,2,3,4-tetrahydroisoquinoline + H2O <=> dopamine + formaldehyde  (cytosol)
   Evidence: PMID 8891913

49. MAR06808, EC 1.11.1.7
   dopamine + H2O2 => dopamine-O-quinone + 2 H2O  (cytosol)
   Genes: V3C99_007942 or V3C99_015853
   Evidence: PMID 9164836

50. MAR06878
   5-(S-L-cysteinyl)-dopaquinone + L-dopa <=> 5-S-cysteinyldopa + L-dopaquinone  (cytosol)
   Evidence: PMID 10903891

51. MAR06877
   5-S-cysteinyldopa <=> cysteine + L-dopaquinone  (cytosol)
   Evidence: PMID 8931873, 8819121

52. MAR06875
   2-carboxy-2,3-dihydro-5,6-dihydroxyindole + H+ <=> L-dopaquinone  (cytosol)
   Evidence: PMID 11744399

53. MAR06880
   1,4-benzothiazine-O-quinonimine + 5-S-cysteinyldopa <=> 3,4-dihydro-1,4-benzothiazine-3-carboxylate + 5-(S-L-cysteinyl)-dopaquinone  (cytosol)
   Evidence: PMID 10490271, 10806337

54. MAR06881
   3,4-dihydro-1,4-benzothiazine-3-carboxylate => benzothiazine + CO2 + H+  (cytosol)
   Evidence: PMID 10806337, 10490271

55. MAR06882
   3,5-dihydroxy-3,4-dihydro-1,4-benzothiazine <=> benzothiazine + H2O  (cytosol)
   Evidence: PMID 10806337, 10490271

56. MAR06879
   1,4-benzothiazine-O-quinonimine + H+ + H2O <=> 5-(S-L-cysteinyl)-dopaquinone  (cytosol)
   Evidence: PMID 10490271, 10806337

57. MAR06885, EC 1.6.5.5
   L-dopachrome + NADPH <=> dopachrome-O-semiquinone + H+ + NADP+  (cytosol)
   Genes: V3C99_003939
   Evidence: PMID 12582999, 10903891

58. Tryptamine:oxygen oxidoreductase(deaminating) (MAR06713), EC 1.4.3.4, 1.4.3.22
   H2O + O2 + tryptamine => H+ + H2O2 + indole-3-acetaldehyde + NH3  (cytosol)
   Genes: V3C99_013828

59. Indole-3-acetaldehyde:NAD+ oxidoreductase (MAR06714), EC 1.2.1.3
   H2O + indole-3-acetaldehyde + NAD+ => 2 H+ + indoleacetate + NADH  (cytosol)
   Genes: V3C99_001141 or V3C99_001712 or V3C99_013685 or V3C99_013686

60. MAR06709
   beta-carboline + 2 H2O <=> tryptophan  (cytosol)

61. 5-Hydroxykynurenamine decarboxy-lyase (MAR06718), EC 4.1.1.28
   5-hydroxykynurenine + H+ => 5-hydroxykynurenamine + CO2  (cytosol)
   Genes: V3C99_010875

62. 5-Hydroxykynurenamine:oxygen oxidoreductase(deaminating)(flavin-containing) (MAR06719), EC 1.4.3.4
   5-hydroxykynurenamine + O2 => 4,6-dihydroxyquinoline + H+ + H2O2 + NH3  (cytosol)
   Genes: V3C99_013828

63. L-Phenylalanine:2-oxoglutarate aminotransferase (MAR06725), EC 2.6.1.1, 2.6.1.5, 2.6.1.57
   AKG + phenylalanine <=> glutamate + phenylpyruvate  (cytosol)
   Genes: V3C99_004410 or V3C99_009466 or V3C99_016521

64. Phenylpyruvate:oxygen oxidoreductase (hydroxylating,decarboxylating) (MAR06726), EC 1.13.11.27
   O2 + phenylpyruvate => 2-hydroxyphenylacetate + CO2  (cytosol)
   Genes: V3C99_004891 or V3C99_005260

65. Phenylpyruvate keto-enol-isomerase (MAR06727), EC 5.3.2.1
   phenylpyruvate => 2-hydroxy-3-phenylpropenoate  (cytosol)
   Genes: V3C99_001953

66. MAR06740, EC 4.1.1.28
   salsolinol-1-carboxylate => 1,2-dehydrosalsolinol + CO2 + 2 H+  (cytosol)
   Genes: V3C99_010875
   Evidence: PMID 10556560, 8891913

67. L-Metanephrine:oxygen oxidoreductase (deaminating) (flavin-containing) (MAR06747), EC 1.4.3.4
   H2O + L-metanephrine + O2 => 3-methoxy-4-hydroxyphenylglycolaldehyde + H2O2 + methylamine  (cytosol)
   Genes: V3C99_013828

68. L-Normetanephrine:oxygen oxidoreductase (deaminating) (copper-containing) (MAR06751), EC 1.4.3.4
   H2O + normetanephrine + O2 => 3-methoxy-4-hydroxyphenylglycolaldehyde + H+ + H2O2 + NH3  (cytosol)
   Genes: V3C99_013828

69. 3-Methoxytyramine:oxygen oxidoreductase (deaminating) (copper-containing) (MAR06764), EC 1.4.3.4
   3-methoxytyramine + H2O + O2 => 3-methoxy-4-hydroxyphenylacetaldehyde + H+ + H2O2 + NH3  (cytosol)
   Genes: V3C99_013828

70. MAR06792
   4-hydroxy-3-nitrophenylacetate + 2 H+ <=> 4-hydroxyphenylacetate + nitrite  (cytosol)
   Evidence: PMID 9586954

71. MAR06798, EC 2.4.1.17
   3,5,3-triiodo-L-thyronine-beta-D-glucuronoside + H+ + UDP <=> triiodothyronine + UDP-glucuronate  (cytosol)
   Genes: V3C99_007068 or V3C99_007069 or V3C99_007540 or V3C99_012650 or V3C99_012940 or V3C99_012941
   Evidence: PMID 7263841, 8405382

72. MAR06800, EC 2.4.1.17
   3,5,3,5-tetraiodo-L-thyronine-beta-D-glucuronoside + H+ + UDP <=> thyroxine + UDP-glucuronate  (cytosol)
   Genes: V3C99_007068 or V3C99_007069 or V3C99_007540 or V3C99_012650 or V3C99_012940 or V3C99_012941
   Evidence: PMID 7263841, 8405382

73. MAR06828, EC 2.4.1.17
   3,3-diiodo-L-thyronine + UDP-glucuronate => 3,3-diiodo-L-thyronine-beta-D-glucuronoside + H+ + UDP  (cytosol)
   Genes: V3C99_007068 or V3C99_007069 or V3C99_007540 or V3C99_012650 or V3C99_012940 or V3C99_012941
   Evidence: PMID 7263841

74. MAR06836, EC 2.4.1.17
   3,3,5-triiodo-L-thyronine-beta-D-glucuronoside + H+ + UDP <=> reverse triiodthyronine + UDP-glucuronate  (cytosol)
   Genes: V3C99_007068 or V3C99_007069 or V3C99_007540 or V3C99_012650 or V3C99_012940 or V3C99_012941
   Evidence: PMID 1339448, 7263841, 8405382

75. MAR06842, EC 2.4.1.17
   3,5-diiodo-L-thyronine-beta-D-glucuronoside + H+ + UDP <=> 3,5-diiodo-L-thyronine + UDP-glucuronate  (cytosol)
   Genes: V3C99_007068 or V3C99_007069 or V3C99_007540 or V3C99_012650 or V3C99_012940 or V3C99_012941
   Evidence: PMID 3988241, 7263841, 8333863

76. MAR06799, EC 2.4.1.17
   triiodothyronine + UDP-glucuronate => 3,5,3-triiodo-L-thyronine-beta-D-glucuronoside + H+ + UDP  (endoplasmic reticulum)
   Genes: V3C99_007068 or V3C99_007069 or V3C99_007540 or V3C99_012650 or V3C99_012940 or V3C99_012941
   Evidence: PMID 7263841, 8405382

77. MAR06801, EC 2.4.1.17
   thyroxine + UDP-glucuronate => 3,5,3,5-tetraiodo-L-thyronine-beta-D-glucuronoside + H+ + UDP  (endoplasmic reticulum)
   Genes: V3C99_007068 or V3C99_007069 or V3C99_007540 or V3C99_012650 or V3C99_012940 or V3C99_012941
   Evidence: PMID 7263841, 8405382

78. MAR06806
   2 H+ + N,N-dimethylindoliumolate <=> N,N-dimethyldopaminequinone  (cytosol)
   Evidence: PMID 10620346

79. MAR06829, EC 2.8.2.-
   3,3-diiodo-L-thyronine + PAPS => 3,3-diiodo-L-thyronine-4-O-sulfate + H+ + PAP  (cytosol)
   Genes: V3C99_007526 or V3C99_012297 or V3C99_019170
   Evidence: PMID 10199779, 9463486, 8767510, 11397879, 12039030

80. MAR06830, EC 2.4.1.17
   3,3-diiodo-L-thyronine + UDP-glucuronate => 3,3-diiodo-L-thyronine-beta-D-glucuronoside + H+ + UDP  (endoplasmic reticulum)
   Genes: V3C99_007068 or V3C99_007069 or V3C99_007540 or V3C99_012650 or V3C99_012940 or V3C99_012941
   Evidence: PMID 7263841

81. MAR06837, EC 2.4.1.17
   reverse triiodthyronine + UDP-glucuronate => 3,3,5-triiodo-L-thyronine-beta-D-glucuronoside + H+ + UDP  (endoplasmic reticulum)
   Genes: V3C99_007068 or V3C99_007069 or V3C99_007540 or V3C99_012650 or V3C99_012940 or V3C99_012941
   Evidence: PMID 1339448, 7263841, 8405382

82. MAR06843, EC 2.4.1.17
   3,5-diiodo-L-thyronine + UDP-glucuronate => 3,5-diiodo-L-thyronine-beta-D-glucuronoside + H+ + UDP  (endoplasmic reticulum)
   Genes: V3C99_007068 or V3C99_007069 or V3C99_007540 or V3C99_012650 or V3C99_012940 or V3C99_012941
   Evidence: PMID 3988241, 7263841, 8333863

83. L-phenylalanine:oxygen 2-oxidoreductase (decarboxylating) (MAR07628), EC 1.11.1.7
   O2 + phenylalanine => 2-phenylacetamide + CO2 + H2O  (cytosol)
   Genes: V3C99_007942 or V3C99_015853

84. 2-phenylacetamide amidohydrolase (MAR07756), EC 3.5.1.4
   2-phenylacetamide + H2O => H+ + NH3 + phenylacetate  (cytosol)
   Genes: V3C99_003194 or V3C99_003314 or V3C99_003315

85. Phenylacetate:CoA ligase (MAR08794)
   ATP + CoA + phenylacetate => AMP + phenylacetyl-CoA + PPi  (cytosol)

86. Phenylacetyl-CoA:L-glutamine alpha-N-phenylacetyltransferase (MAR08795)
   glutamine + phenylacetyl-CoA => CoA + phenylacetylglutamine  (cytosol)

87. L-phenylalanine,tetrahydrobiopterin:oxygen oxidoreductase(4-hydroxylating) (MAR08539), EC 1.14.16.1
   O2 + phenylalanine + tetrahydrobiopterin => 4alpha-hydroxytetrahydrobiopterin + tyrosine  (cytosol)
   Genes: V3C99_010648

88. L-tyrosine:2-oxoglutarate aminotransferase (MAR06768), EC 2.6.1.1, 2.6.1.5, 2.6.1.57
   AKG + tyrosine => 4-hydroxyphenylpyruvate + glutamate  (cytosol)
   Genes: V3C99_004410 or V3C99_009466 or V3C99_016521
   Evidence: PMID 15865, 3207426, 4396841, 7719646, 7999802

89. 3-(4-Hydroxyphenyl)pyruvate keto-enol-isomerase (MAR06771), EC 5.3.2.1
   4-hydroxyphenylpyruvate => 2-hydroxy-3-(4-hydroxyphenyl)propenoate  (cytosol)
   Genes: V3C99_001953

90. 4-Hydroxyphenylpyruvate:oxygen oxidoreductase (hydroxylating,decarboxylating) (MAR06772), EC 1.13.11.27
   4-hydroxyphenylpyruvate + O2 => CO2 + homogentisate  (cytosol)
   Genes: V3C99_004891 or V3C99_005260
   Evidence: PMID 2014797, 3037254, 4627454

91. Homogentisate:oxygen 1,2-oxidoreductase (decyclizing) (MAR06774), EC 1.13.11.5
   homogentisate + O2 => 4-maleylacetoacetate + H+  (cytosol)
   Genes: V3C99_004133
   Evidence: PMID 7705358, 9244427

92. 4-Maleylacetoacetate cis-trans-isomerase (MAR06776), EC 5.2.1.2
   4-maleylacetoacetate => fumarylacetoacetate  (cytosol)
   Genes: V3C99_018865

93. 4-fumarylacetoacetate fumarylhydrolase (MAR06778), EC 3.7.1.2
   fumarylacetoacetate + H2O => acetoacetate + fumarate + H+  (cytosol)
   Genes: V3C99_012784
   Evidence: PMID 8364576

94. MAR06782, EC 1.1.1.222, 1.1.1.237
   4-hydroxyphenylpyruvate + H+ + NADH => 4-hydroxyphenyllactate + NAD+  (cytosol)

95. 3-(4-hydroxyphenyl)lactate hydro-lyase (4-coumarate-forming) (MAR06783)
   4-hydroxyphenyllactate => 4-coumarate + H2O  (cytosol)

96. 4-Coumarate:CoA ligase (AMP-forming) (MAR06784), EC 6.2.1.12
   4-coumarate + ATP + CoA => 4-coumaroyl-CoA + AMP + PPi  (cytosol)

97. MAR06785
   4-coumaroyl-CoA + CoA + H2O + NAD+ => 4-hydroxybenzoyl-CoA + acetyl-CoA + H+ + NADH  (cytosol)

98. 4-Hydroxybenzoyl-CoA hydrolase (MAR06786), EC 3.1.2.23
   4-hydroxybenzoyl-CoA + H2O => 4-hydroxybenzoate + CoA + H+  (cytosol)

99. L-tyrosine carboxy-lyase (tyramine-forming) (MAR06787), EC 4.1.1.28
   H+ + tyrosine => CO2 + tyramine  (cytosol)
   Genes: V3C99_010875

100. S-Adenosyl-L-methionine:tyramine N-methyltransferase (MAR06788), EC 2.1.1.49, 2.1.1.6
   SAM + tyramine => H+ + N-methyltyramine + SAH  (cytosol)
   Genes: V3C99_000078 or V3C99_002738
   Evidence: PMID 9813302, 10552930

101. MAR06802, EC 2.1.1.-
   N-methyltyramine + SAM => H+ + hordenine + SAH  (cytosol)

102. tyramine:oxygen oxidoreductase(deaminating)(flavin-containing) (MAR06789), EC 1.4.3.4, 1.4.3.21
   H2O + O2 + tyramine => 4-hydroxyphenylacetaldehyde + H+ + H2O2 + NH3  (cytosol)
   Genes: V3C99_013828

Genes: V3C99_002432, V3C99_017360, V3C99_015027, V3C99_013368, V3C99_013370, V3C99_013371, V3C99_002105, V3C99_002109, V3C99_011361, V3C99_010875, V3C99_000078, V3C99_002738, V3C99_013828, V3C99_001141, V3C99_001712, V3C99_013685, V3C99_013686, V3C99_001285, V3C99_002273, V3C99_008196, V3C99_010488, V3C99_011365, V3C99_011366, V3C99_011368, V3C99_011369, V3C99_011370, V3C99_011371, V3C99_011372, V3C99_018865, V3C99_004410, V3C99_009466, V3C99_016521, V3C99_004891, V3C99_005260, V3C99_001953, V3C99_018096, V3C99_015227, V3C99_016776, V3C99_004133, V3C99_012784, V3C99_007068, V3C99_007069, V3C99_007540, V3C99_012650, V3C99_012940, V3C99_012941, V3C99_007942, V3C99_015853, V3C99_003939, V3C99_007526, V3C99_012297, V3C99_019170, V3C99_003194, V3C99_003314, V3C99_003315, V3C99_010648